Protoporphyrin-IX biosynthesis in Ancylomarina euxina

Class: Porphyrin-containing compound metabolism. Proteins placed by automatic annotation (unreviewed entries).

Sub-pathway: 5-aminolevulinate from L-glutamyl-tRNA(Glu)
Step 1 of 2: glutamyl-tRNA reductase (EC 1.2.1.70). Genes: hemA (DWB61_06505, A0A425Y491)
  (S)-4-amino-5-oxopentanoate + tRNA(Glu) + NADP(+) = L-glutamyl-tRNA(Glu) + NADPH + H(+) [RHEA:12344]
Step 2 of 2: glutamate-1-semialdehyde 2,1-aminomutase (EC 5.4.3.8). Genes: hemL (DWB61_07765, A0A425Y2A9)
  (S)-4-amino-5-oxopentanoate = 5-aminolevulinate [RHEA:14265]

Sub-pathway: coproporphyrinogen-III from 5-aminolevulinate
Step 1 of 4: porphobilinogen synthase (EC 4.2.1.24). Genes: DWB61_06495 (A0A425Y4E5)
  2 5-aminolevulinate = porphobilinogen + 2 H2O + H(+) [RHEA:24064]
Step 4 of 4: uroporphyrinogen decarboxylase (EC 4.1.1.37). Genes: DWB61_06490 (A0A425Y4P7)
  uroporphyrinogen III + 4 H(+) = coproporphyrinogen III + 4 CO2 [RHEA:19865]

Sub-pathway: protoporphyrinogen-IX from coproporphyrinogen-III (AdoMet route)
Step 1 of 1: coproporphyrinogen dehydrogenase (EC 1.3.98.3). Genes: hemN (DWB61_00725, A0A425Y7M6)
  coproporphyrinogen III + 2 S-adenosyl-L-methionine = protoporphyrinogen IX + 2 5'-deoxyadenosine + 2 L-methionine + 2 CO2 [RHEA:15425]
